S-adenosyl-L-methionine biosynthesis in Pseudomonas bharatica CSV86

Class: Amino-acid biosynthesis. Proteins placed by automatic annotation (unreviewed entries).

Sub-pathway: S-adenosyl-L-methionine from L-methionine
Step 1 of 1: methionine adenosyltransferase (EC 2.5.1.6). Genes: metK (CSV86_023505, L1M122)
  L-methionine + ATP + H2O = S-adenosyl-L-methionine + phosphate + diphosphate [RHEA:21080]
